Organism: Schrenkiella parvula
Source: MapMan bin assignment (PLAZA 5.0)

Component NQO5 (1):
Sp3g25870

Component NQO6/PSST (1):
Sp6g31830

Component NQO9/TYKY (2):
Sp1g14840, Sp5g34060

MapMan bin: Cellular respiration > oxidative phosphorylation > NADH dehydrogenase complex > module Q (electron output)
Identifier: 2.4.1.2
Parent bin: Cellular respiration > oxidative phosphorylation > NADH dehydrogenase complex
Child terms with annotated genes: Cellular respiration > oxidative phosphorylation > NADH dehydrogenase complex > module Q (electron output) > component NQO5 (1); Cellular respiration > oxidative phosphorylation > NADH dehydrogenase complex > module Q (electron output) > component NQO6/PSST (1); Cellular respiration > oxidative phosphorylation > NADH dehydrogenase complex > module Q (electron output) > component NQO9/TYKY (2)
